Organism: Magnetofaba australis IT-1. Proteins placed by automatic annotation (unreviewed entries).

Other members. Genes: lspA (MAIT1_04237, A0A1Y2K5Q0)

Pathway: lipoprotein biosynthesis (signal peptide cleavage) (protein modification) in Magnetofaba australis IT-1.
